Organism: Aquimonas voraii. Proteins placed by automatic annotation (unreviewed entries).

Member: dTDP-4-dehydrorhamnose reductase (EC 1.1.1.133). Genes: SAMN04488509_10214 (A0A1G6TUW5)
  dTDP-beta-L-rhamnose + NADP(+) = dTDP-4-dehydro-beta-L-rhamnose + NADPH + H(+) [RHEA:21796]

Pathway: LPS O-antigen biosynthesis (bacterial outer membrane biogenesis) in Aquimonas voraii.
